Pathway: Phosphonate and phosphinate metabolism - Tuber melanosporum
KEGG pathway tml00440
Organism: Tuber melanosporum (Eukaryotes > Fungi > Ascomycetes > Pezizomycetes)
Projected from a reference pathway through KEGG orthologs, so not all of it need apply to this organism.
Class: Metabolism > Metabolism of other amino acids

[Reactions]
2-Aminoethylphosphonate => CMP-2-aminoethylphosphonate. CTP + 2-Aminoethylphosphonate <=> Diphosphate + CMP-2-aminoethylphosphonate (R04247, EC 2.7.7.14). Catalysed by ethanolamine-phosphate cytidylyltransferase: GSTUM_00000984001.
CMP-2-aminoethylphosphonate => Diacylglyceryl-2-aminoethylphosphonate. CMP-2-aminoethylphosphonate + 1,2-Diacyl-sn-glycerol <=> CMP + Diacylglyceryl-2-aminoethylphosphonate (R04920, EC 2.7.8.1). Catalysed by ethanolaminephosphotransferase: GSTUM_00002738001, GSTUM_00008863001.
N-Trimethyl-2-aminoethylphosphonate => CMP-N-trimethyl-2-aminoethylphosphonate. CTP + N-Trimethyl-2-aminoethylphosphonate <=> Diphosphate + CMP-N-trimethyl-2-aminoethylphosphonate (R02590, EC 2.7.7.15). Catalysed by choline-phosphate cytidylyltransferase: GSTUM_00003942001.
